Organism: Candidatus Endomicrobiellum trichonymphae. Proteins placed by automatic annotation (unreviewed entries).

Sub-pathway: L-homoserine from L-aspartate
Step 1 of 3: aspartate kinase (EC 2.7.2.4). Genes: TGRD_724 (B1GYX2), ATZ36_15080 (A0A1E5ILX3), ATZ36_12860 (A0A1E5IMP8)
  L-aspartate + ATP = 4-phospho-L-aspartate + ADP [RHEA:23776]
Step 2 of 3: aspartate-semialdehyde dehydrogenase (EC 1.2.1.11). Genes: asd (TGRD_448, B1H0A3), asd (ATZ36_03270, A0A1E5IKL3), asd (ATZ36_15445, A0A1E5IMM9)
  L-aspartate 4-semialdehyde + phosphate + NADP(+) = 4-phospho-L-aspartate + NADPH + H(+) [RHEA:24284]
Step 3 of 3: homoserine dehydrogenase (EC 1.1.1.3). Genes: TGRD_559 (B1H0M0), ATZ36_17805 (A0A1E5IK63), ATZ36_13405 (A0A1E5IMG5), ATZ36_13335 (A0A1E5IP51)
  L-homoserine + NADP(+) = L-aspartate 4-semialdehyde + NADPH + H(+) [RHEA:15761]

Sub-pathway: L-methionine from L-homocysteine (MetH route)
Step 1 of 1: methionine synthase (EC 2.1.1.13). Genes: TGRD_574 (B1H0N5), ATZ36_17910 (A0A1E5IK07), ATZ36_16345 (A0A1E5ILU6)
  (6S)-5-methyl-5,6,7,8-tetrahydrofolate + L-homocysteine = (6S)-5,6,7,8-tetrahydrofolate + L-methionine [RHEA:11172]

Pathway: L-methionine biosynthesis via de novo pathway (amino-acid biosynthesis) in Candidatus Endomicrobiellum trichonymphae.
